Two-component system - Candidatus Megaera endosymbiont of Mesostigma viride
KEGG pathway menm02020
Organism: Candidatus Megaera endosymbiont of Mesostigma viride (Prokaryotes > Bacteria > Alphaproteobacteria > Megaera)
The steps and any description are KEGG's general ones. This genome's genes are matched to them by orthology.
Class: Environmental Information Processing > Signal transduction

## Interactions and regulation (reference wiring, genes placed by orthology)
* Key: -> activation, -| inhibition, => induced expression, =| repressed expression, --- binding, -+- dissociation, ..> indirect effect, -/- lost interaction, ... state change.
* Potassium cation is linked to LF888_01720 [envZ] (relation type not given)
* LF888_01720 [envZ] -> LF888_01725 [ompR] (phosphorylation)

## Genes
* LF888_05875: winged helix-turn-helix domain-containing protein [K07657]
* LF888_01720: ATP-binding protein [K07638; EC 2.7.13.3]
* LF888_01725: response regulator transcription factor [K07659]
* LF888_05235: Do family serine endopeptidase [K04771; EC 3.4.21.107]
* LF888_01435: potassium-transporting ATPase subunit KdpA [K01546]
* LF888_01865: HAD-IC family P-type ATPase [K01547; EC 7.2.2.6]
* LF888_01860: potassium-transporting ATPase subunit
